Protoporphyrin-IX biosynthesis in Acinetobacter haemolyticus CIP 64.3 = MTCC 9819

Class: Porphyrin-containing compound metabolism. Proteins placed by automatic annotation (unreviewed entries).

Sub-pathway: 5-aminolevulinate from L-glutamyl-tRNA(Glu)
Step 1 of 2: glutamyl-tRNA reductase (EC 1.2.1.70). Genes: hemA (F927_01699, N9F6S3)
  (S)-4-amino-5-oxopentanoate + tRNA(Glu) + NADP(+) = L-glutamyl-tRNA(Glu) + NADPH + H(+) [RHEA:12344]
Step 2 of 2: glutamate-1-semialdehyde 2,1-aminomutase (EC 5.4.3.8). Genes: hemL (F927_01912, N9F410)
  (S)-4-amino-5-oxopentanoate = 5-aminolevulinate [RHEA:14265]

Sub-pathway: coproporphyrinogen-III from 5-aminolevulinate
Step 1 of 4: porphobilinogen synthase (EC 4.2.1.24). Genes: F927_01765 (N9GM71)
  2 5-aminolevulinate = porphobilinogen + 2 H2O + H(+) [RHEA:24064]
Step 2 of 4: hydroxymethylbilane synthase (EC 2.5.1.61). Genes: hemC (F927_02899, N9F0K5)
  4 porphobilinogen + H2O = hydroxymethylbilane + 4 NH4(+) [RHEA:13185]
Step 3 of 4: uroporphyrinogen-III synthase (EC 4.2.1.75). Genes: F927_02898 (N9F1B2)
  hydroxymethylbilane = uroporphyrinogen III + H2O [RHEA:18965]
Step 4 of 4: uroporphyrinogen decarboxylase (EC 4.1.1.37). Genes: hemE (F927_01987, N9F543)
  uroporphyrinogen III + 4 H(+) = coproporphyrinogen III + 4 CO2 [RHEA:19865]

Sub-pathway: protoporphyrin-IX from protoporphyrinogen-IX
Step 1 of 1. Genes: F927_01716 (N9F6T4)
  protoporphyrinogen IX + 3 A = protoporphyrin IX + 3 AH2 [RHEA:62000]
